# Protein homeostasis > ubiquitin-proteasome system > 26S proteasome > 19S regulatory particle > non-ATPase components > regulatory component RPN8

Organism: Chara braunii
Source: MapMan bin assignment (PLAZA 5.0)

Genes assigned to this bin (1):
- CBR_g34730

Identifier: 19.2.5.2.2.7
Parent bin: Protein homeostasis > ubiquitin-proteasome system > 26S proteasome > 19S regulatory particle > non-ATPase components
